Thiamine diphosphate biosynthesis in Candidatus Nitrosomarinus catalinensis

Class: Cofactor biosynthesis. Proteins placed by automatic annotation (unreviewed entries).

Sub-pathway: thiamine diphosphate from thiamine phosphate
Step 1 of 1: thiamine-phosphate kinase (EC 2.7.4.16). Genes: thiL (NMSP_0302, A0A2Z2HIC7)
  thiamine phosphate + ATP = thiamine diphosphate + ADP [RHEA:15913]

Not placed at a step:
Member: sulfide-dependent adenosine diphosphate thiazole synthase (EC 2.4.2.59). Genes: thi4 (NMSP_1025, A0A2Z2HL02)
  hydrogen sulfide + glycine + NAD(+) = ADP-5-ethyl-4-methylthiazole-2-carboxylate + nicotinamide + 3 H2O + H(+) [RHEA:55704]
